Organism: Rahnella contaminans. Proteins placed by automatic annotation (unreviewed entries).

Sub-pathway: L-homoserine from L-aspartate
Step 1 of 3: aspartate kinase (EC 2.7.2.4). Genes: lysC (GW579_19295, A0A6M2B9K8)
  L-aspartate + ATP = 4-phospho-L-aspartate + ADP [RHEA:23776]
Step 1 of 3: aspartate kinase (EC 2.7.2.4); homoserine dehydrogenase (EC 1.1.1.3). Genes: thrA (GW579_10310, A0A6M2B4L4), GW579_22790 (A0A6M2B9B3)
  L-aspartate + ATP = 4-phospho-L-aspartate + ADP [RHEA:23776]
  L-homoserine + NAD(+) = L-aspartate 4-semialdehyde + NADH + H(+) [RHEA:15757]
  L-homoserine + NADP(+) = L-aspartate 4-semialdehyde + NADPH + H(+) [RHEA:15761]
Step 2 of 3: aspartate-semialdehyde dehydrogenase (EC 1.2.1.11). Genes: asd (GW579_18405, A0A6M2B7Y9)
  L-aspartate 4-semialdehyde + phosphate + NADP(+) = 4-phospho-L-aspartate + NADPH + H(+) [RHEA:24284]

Sub-pathway: L-methionine from L-homocysteine (MetE route)
Step 1 of 1: 5-methyltetrahydropteroyltriglutamate--homocysteine S-methyltransferase (EC 2.1.1.14). Genes: metE (GW579_21895, A0A6M2BBQ8)
  5-methyltetrahydropteroyltri-L-glutamate + L-homocysteine = tetrahydropteroyltri-L-glutamate + L-methionine [RHEA:21196]

Sub-pathway: L-methionine from L-homocysteine (MetH route)
Step 1 of 1: methionine synthase (EC 2.1.1.13). Genes: metH (GW579_19240, A0A6M2B7B3)
  (6S)-5-methyl-5,6,7,8-tetrahydrofolate + L-homocysteine = (6S)-5,6,7,8-tetrahydrofolate + L-methionine [RHEA:11172]

Sub-pathway: O-succinyl-L-homoserine from L-homoserine
Step 1 of 1: homoserine O-succinyltransferase (EC 2.3.1.46). Genes: metA (GW579_19215, A0A6M2B8D7)
  L-homoserine + succinyl-CoA = O-succinyl-L-homoserine + CoA [RHEA:22008]

Pathway: L-methionine biosynthesis via de novo pathway (amino-acid biosynthesis) in Rahnella contaminans.
